# Cell cycle organisation > mitosis and meiosis > meiotic recombination > meiotic crossover > FIGL1-FLIP meiotic crossover regulator complex

Organism: Chlamydomonas reinhardtii
Source: MapMan bin assignment (PLAZA 5.0)

Cell cycle organisation > mitosis and meiosis > meiotic recombination > meiotic crossover > FIGL1-FLIP meiotic crossover regulator complex > ATPase component FIGL1 (1):
- CHLRE_01g022000v5 (uncharacterized protein)

Identifier: 13.3.5.5.5
Parent bin: Cell cycle organisation > mitosis and meiosis > meiotic recombination > meiotic crossover
Child terms with annotated genes: Cell cycle organisation > mitosis and meiosis > meiotic recombination > meiotic crossover > FIGL1-FLIP meiotic crossover regulator complex > ATPase component FIGL1 (1)
